Isopentenyl diphosphate biosynthesis via DXP pathway in Oceanithermus profundus DSM 14977

Class: Isoprenoid biosynthesis. Proteins placed by automatic annotation (unreviewed entries).

Sub-pathway: isopentenyl diphosphate from 1-deoxy-D-xylulose 5-phosphate
Step 1 of 6: 1-deoxy-D-xylulose-5-phosphate reductoisomerase (EC 1.1.1.267). Genes: dxr (Ocepr_1090, E4U7U8)
  2-C-methyl-D-erythritol 4-phosphate + NADP(+) = 1-deoxy-D-xylulose 5-phosphate + NADPH + H(+) [RHEA:13717]
Step 2 of 6: 2-C-methyl-D-erythritol 4-phosphate cytidylyltransferase (EC 2.7.7.60). Genes: ispD (Ocepr_0362, E4U601)
  2-C-methyl-D-erythritol 4-phosphate + CTP + H(+) = 4-CDP-2-C-methyl-D-erythritol + diphosphate [RHEA:13429]
Step 3 of 6: 4-(cytidine 5'-diphospho)-2-C-methyl-D-erythritol kinase (EC 2.7.1.148). Genes: ispE (Ocepr_1957, E4UA32)
  4-CDP-2-C-methyl-D-erythritol + ATP = 4-CDP-2-C-methyl-D-erythritol 2-phosphate + ADP + H(+) [RHEA:18437]
Step 4 of 6: 2-C-methyl-D-erythritol 2,4-cyclodiphosphate synthase (EC 4.6.1.12). Genes: ispF (Ocepr_0009, E4U5H2)
  4-CDP-2-C-methyl-D-erythritol 2-phosphate = 2-C-methyl-D-erythritol 2,4-cyclic diphosphate + CMP [RHEA:23864]
Step 5 of 6: (E)-4-hydroxy-3-methylbut-2-enyl-diphosphate synthase (flavodoxin) (EC 1.17.7.3). Genes: ispG (Ocepr_1547, E4U4K7)
  (2E)-4-hydroxy-3-methylbut-2-enyl diphosphate + oxidized [flavodoxin] + H2O + 2 H(+) = 2-C-methyl-D-erythritol 2,4-cyclic diphosphate + reduced [flavodoxin] [RHEA:43604]
Step 6 of 6: 4-hydroxy-3-methylbut-2-enyl diphosphate reductase (EC 1.17.7.4). Genes: ispH (Ocepr_0064, E4U6A8)
  dimethylallyl diphosphate + 2 oxidized [2Fe-2S]-[ferredoxin] + H2O = (2E)-4-hydroxy-3-methylbut-2-enyl diphosphate + 2 reduced [2Fe-2S]-[ferredoxin] + 2 H(+) [RHEA:24825]
  isopentenyl diphosphate + 2 oxidized [2Fe-2S]-[ferredoxin] + H2O = (2E)-4-hydroxy-3-methylbut-2-enyl diphosphate + 2 reduced [2Fe-2S]-[ferredoxin] + 2 H(+) [RHEA:24488]
